Ubiquinone and other terpenoid-quinone biosynthesis - Pseudomonas allii To-1
KEGG pathway pdal00130
Organism: Pseudomonas allii To-1 (Prokaryotes > Bacteria > other Gammaproteobacteria > Pseudomonadales)
Derived from the reference map by orthology, which does not show that the pathway is active here.
Only part of this genome's gene assignments is listed here.
Class: Metabolism > Metabolism of cofactors and vitamins

Ubiquinone (UQ), also called coenzyme Q, and plastoquinone (PQ) are electron carriers in oxidative phosphorylation and photosynthesis, respectively. The quinoid nucleus of ubiquinone is derived from the shikimate pathway; 4-hydroxybenzoate is directly formed from chorismate in bacteria, while it can be formed from either chorismate or tyrosine in yeast. The following biosynthesis of terpenoid moiety involves reactions of prenylation, decarboxylation, and three hydroxylations alternating with three methylations. The order of these reactions are somewhat different between bacteria and yeast. Phylloquinone (vitamin K1), menaquinone (vitamin K2), and tocopherol (vitamin E) are fat-soluble vitamins. Phylloquinone is a compound present in all photosynthetic plants serving as a cofactor for photosystem I-mediated electron transport. Menaquinone is an obligatory component of the electron-transfer pathway in bacteria.

Reactions:
- Phylloquinone => Phylloquinol. Phylloquinone + NADH + H+ <=> Phylloquinol + NAD+ (R03816, EC 1.6.5.2). Catalysed by NAD(P)H dehydrogenase (quinone): wrbA (PALTO1_36010).
- Menaquinone => Menaquinol. Menaquinone + H+ + NADH <=> Menaquinol + NAD+ (R02964, EC 1.6.5.2). Catalysed by NAD(P)H dehydrogenase (quinone): wrbA.
- 4-Hydroxybenzoyl-CoA => 4-Hydroxybenzoate. 4-Hydroxybenzoyl-CoA + H2O <=> 4-Hydroxybenzoate + CoA (R01301, EC 3.1.2.23). Catalysed by 4-hydroxybenzoyl-CoA thioesterase: ybgC (PALTO1_47380).
